Organism: Fistulina hepatica ATCC 64428. Proteins placed by automatic annotation (unreviewed entries).

Member: UDP-N-acetylglucosamine--dolichyl-phosphate N-acetylglucosaminephosphotransferase (EC 2.7.8.15). Genes: FISHEDRAFT_50639 (A0A0D7A217)
  a di-trans,poly-cis-dolichyl phosphate + UDP-N-acetyl-alpha-D-glucosamine = an N-acetyl-alpha-D-glucosaminyl-diphospho-di-trans,poly-cis-dolichol + UMP [RHEA:13289]
Member: dolichyldiphosphatase (EC 3.6.1.43). Genes: FISHEDRAFT_40191 (A0A0D7AEZ6)
  a di-trans,poly-cis-dolichyl diphosphate + H2O = a di-trans,poly-cis-dolichyl phosphate + phosphate + H(+) [RHEA:14385]
Member: dolichyl-phosphate-mannose--protein mannosyltransferase (EC 2.4.1.109). Genes: FISHEDRAFT_40211 (A0A0D7AFR7), FISHEDRAFT_34990 (A0A0D7ALE1)
  a di-trans,poly-cis-dolichyl beta-D-mannosyl phosphate + L-seryl-[protein] = 3-O-(alpha-D-mannosyl)-L-seryl-[protein] + a di-trans,poly-cis-dolichyl phosphate + H(+) [RHEA:17377]
  a di-trans,poly-cis-dolichyl beta-D-mannosyl phosphate + L-threonyl-[protein] = 3-O-(alpha-D-mannosyl)-L-threonyl-[protein] + a di-trans,poly-cis-dolichyl phosphate + H(+) [RHEA:53396]
Member: dolichyl-phosphate beta-D-mannosyltransferase (EC 2.4.1.83). Genes: FISHEDRAFT_37294 (A0A0D7AHW8)
  a di-trans,poly-cis-dolichyl phosphate + GDP-alpha-D-mannose = a di-trans,poly-cis-dolichyl beta-D-mannosyl phosphate + GDP [RHEA:21184]
Member: dolichyl-diphosphooligosaccharide--protein glycotransferase (EC 2.4.99.18). Genes: FISHEDRAFT_68990 (A0A0D7ANE7)
  a di-trans,poly-cis-dolichyl diphosphooligosaccharide + L-asparaginyl-[protein] = N(4)-(oligosaccharide-(1->4)-N-acetyl-beta-D-glucosaminyl-(1->4)-N-acetyl-beta-D-glucosaminyl)-L-asparaginyl-[protein] + a di-trans,poly-cis-dolichyl diphosphate + H(+) [RHEA:22980]
Member: GDP-Man:Man1GlcNAc2-PP-dolichol alpha-1,3-mannosyltransferase (EC 2.4.1.132); GDP-Man:Man2GlcNAc2-PP-dolichol alpha-1,6-mannosyltransferase (EC 2.4.1.257). Genes: FISHEDRAFT_65792 (A0A0D7AEC5)
  a beta-D-Man-(1->4)-beta-D-GlcNAc-(1->4)-alpha-D-GlcNAc-diphospho-di-trans,poly-cis-dolichol + GDP-alpha-D-mannose = an alpha-D-Man-(1->3)-beta-D-Man-(1->4)-beta-D-GlcNAc-(1->4)-alpha-D-GlcNAc-diphospho-di-trans,poly-cis-dolichol + GDP + H(+) [RHEA:29515]
  an alpha-D-Man-(1->3)-beta-D-Man-(1->4)-beta-D-GlcNAc-(1->4)-alpha-D-GlcNAc-diphospho-di-trans,poly-cis-dolichol + GDP-alpha-D-mannose = an alpha-D-Man-(1->3)-[alpha-D-Man-(1->6)]-beta-D-Man-(1->4)-beta-D-GlcNAc-(1->4)-alpha-D-GlcNAc-diphospho-di-trans,poly-cis-dolichol + GDP + H(+) [RHEA:29519]
Member: GDP-Man:Man3GlcNAc2-PP-dolichol alpha-1,2-mannosyltransferase (EC 2.4.1.131). Genes: FISHEDRAFT_63754 (A0A0D7ALD5)
  an alpha-D-Man-(1->3)-[alpha-D-Man-(1->6)]-beta-D-Man-(1->4)-beta-D-GlcNAc-(1->4)-alpha-D-GlcNAc-diphospho-di-trans,poly-cis-dolichol + 2 GDP-alpha-D-mannose = an alpha-D-Man-(1->2)-alpha-D-Man-(1->2)-alpha-D-Man-(1->3)-[alpha-D-Man-(1->6)]-beta-D-Man-(1->4)-beta-D-GlcNAc-(1->4)-alpha-D-GlcNAc-diphospho-di-trans,poly-cis-dolichol + 2 GDP + 2 H(+) [RHEA:29523]
Member: dolichyl-P-Glc:Glc1Man9GlcNAc2-PP-dolichol alpha-1,3-glucosyltransferase (EC 2.4.1.265). Genes: FISHEDRAFT_47008 (A0A0D7A721)
  an alpha-D-Glc-(1->3)-alpha-D-Man-(1->2)-alpha-D-Man-(1->2)-alpha-D-Man-(1->3)-[alpha-D-Man-(1->2)-alpha-D-Man-(1->3)-[alpha-D-Man-(1->2)-alpha-D-Man-(1->6)]-alpha-D-Man-(1->6)]-beta-D-Man-(1->4)-beta-D-GlcNAc-(1->4)-alpha-D-GlcNAc-diphospho-di-trans,poly-cis-dolichol + a di-trans,poly-cis-dolichyl beta-D-glucosyl phosphate = an alpha-D-Glc-(1->3)-alpha-D-Glc-(1->3)-alpha-D-Man-(1->2)-alpha-D-Man-(1->2)-alpha-D-Man-(1->3)-[alpha-D-Man-(1->2)-alpha-D-Man-(1->3)-[alpha-D-Man-(1->2)-alpha-D-Man-(1->6)]-alpha-D-Man-(1->6)]-beta-D-Man-(1->4)-beta-D-GlcNAc-(1->4)-alpha-D-GlcNAc-diphospho-di-trans,poly-cis-dolichol + a di-trans,poly-cis-dolichyl phosphate + H(+) [RHEA:31307]
Member: dolichyl-phosphate-mannose--protein mannosyltransferase (EC 2.4.1.109). Genes: FISHEDRAFT_42133 (A0A0D7ADU1), FISHEDRAFT_55841 (A0A0D7AL13)
  a di-trans,poly-cis-dolichyl beta-D-mannosyl phosphate + L-threonyl-[protein] = 3-O-(alpha-D-mannosyl)-L-threonyl-[protein] + a di-trans,poly-cis-dolichyl phosphate + H(+) [RHEA:53396]
  a di-trans,poly-cis-dolichyl beta-D-mannosyl phosphate + L-seryl-[protein] = 3-O-(alpha-D-mannosyl)-L-seryl-[protein] + a di-trans,poly-cis-dolichyl phosphate + H(+) [RHEA:17377]
Other members. Genes: FISHEDRAFT_27054 (A0A0D7A5F5), FISHEDRAFT_60752 (A0A0D7A7L4), FISHEDRAFT_48210 (A0A0D7A7P8), FISHEDRAFT_43677 (A0A0D7ABT8), FISHEDRAFT_45365 (A0A0D7ABV0), FISHEDRAFT_40230 (A0A0D7AEX6)

Pathway: protein glycosylation (protein modification) in Fistulina hepatica ATCC 64428.
